Organism: Trochodendron aralioides
Source: MapMan bin assignment (PLAZA 5.0)

Phospholipase A (3):
TAR629G0809, TAR636G1080, TAR636G1768

13-lipoxygenase (11):
TAR624G0057 TAR374G1375 TAR636G2143 TAR699G0001 TAR636G0815 TAR636G2668 TAR699G0002 TAR636G0911 TAR374G0453 TAR624G0783 TAR636G1946

Allene oxidase synthase (2):
TAR625G0489 TAR628G1354

Allene oxidase cyclase (2):
TAR371G1030, TAR374G0641

Oxophytodienoate export protein (1):
TAR629G3151

Oxophytodienoate reductase (1):
TAR383G0830

OPC-8:CoA synthetase (2):
TAR376G0501, TAR628G0090

OPC-8:CoA oxidase (1):
TAR629G1427

Acyl-CoA thioesterase (1):
TAR374G1710

MapMan bin: Phytohormone action > jasmonic acid > biosynthesis
Identifier: 11.7.1
Parent bin: Phytohormone action > jasmonic acid
Child terms with annotated genes: Phytohormone action > jasmonic acid > biosynthesis > phospholipase A (DAD1) (3); Phytohormone action > jasmonic acid > biosynthesis > 13-lipoxygenase (LOX) (11); Phytohormone action > jasmonic acid > biosynthesis > allene oxidase synthase (AOS) (2); Phytohormone action > jasmonic acid > biosynthesis > allene oxidase cyclase (AOC) (2); Phytohormone action > jasmonic acid > biosynthesis > oxophytodienoate export protein (JASSY) (1); Phytohormone action > jasmonic acid > biosynthesis > oxophytodienoate reductase (OPR3) (1); Phytohormone action > jasmonic acid > biosynthesis > OPC-8:CoA synthetase (ACS) (2); Phytohormone action > jasmonic acid > biosynthesis > OPC-8:CoA oxidase (ACX1) (1); Phytohormone action > jasmonic acid > biosynthesis > acyl-CoA thioesterase (ACH) (1)
